A KEGG organism pathway
Organism: Proteiniphilum saccharofermentans (Prokaryotes > Bacteria > Bacteroidota > Proteiniphilum)
The steps and any description are KEGG's general ones. This genome's genes are matched to them by orthology.

Reaction sequence 1
1) Propanoyl-CoA => (S)-Methylmalonyl-CoA. ATP + Propanoyl-CoA + HCO3- <=> ADP + Orthophosphate + (S)-Methylmalonyl-CoA (R01859, EC 6.4.1.3). Catalysed by propionyl-CoA carboxylase beta subunit: PSM36_1818.
2) (S)-Methylmalonyl-CoA <=> (R)-Methylmalonyl-CoA. (R)-Methylmalonyl-CoA <=> (S)-Methylmalonyl-CoA (R02765, EC 5.1.99.1). Catalysed by methylmalonyl-CoA/ethylmalonyl-CoA epimerase: PSM36_2140.
3) (R)-Methylmalonyl-CoA <=> Succinyl-CoA (R00833, EC 5.4.99.2). Catalysed by methylmalonyl-CoA mutase: PSM36_1308, mutB (PSM36_1310).

Further reactions
  Oxaloacetate + Propanoyl-CoA <=> 2-Methylcitrate. 2-Methylcitrate + CoA <=> Propanoyl-CoA + Oxaloacetate + H2O (R00931, EC 2.3.3.5). Catalysed by 2-methylcitrate synthase: PSM36_0889.
  (Z)-But-2-ene-1,2,3-tricarboxylate <=> (2S,3R)-3-Hydroxybutane-1,2,3-tricarboxylate. (2S,3R)-3-Hydroxybutane-1,2,3-tricarboxylate <=> (Z)-But-2-ene-1,2,3-tricarboxylate + H2O (R04425, EC 4.2.1.99). Catalysed by aconitate hydratase A / 2-methylisocitrate dehydratase: PSM36_0887, acn (PSM36_2434).
  Propanoyl-CoA <=> Propionyladenylate. Propionyladenylate + CoA <=> AMP + Propanoyl-CoA (R00926, EC 6.2.1.1). Catalysed by acetyl-CoA synthetase: PSM36_1318, acsA (PSM36_3108).
  Propionyladenylate <=> Propanoate. ATP + Propanoate <=> Diphosphate + Propionyladenylate (R01354, EC 6.2.1.1). Catalysed by acetyl-CoA synthetase: PSM36_1318, acsA.
  Propanoyl phosphate <=> Propanoyl-CoA. Propanoyl-CoA + Orthophosphate <=> Propanoyl phosphate + CoA (R00921, EC 2.3.1.8). Catalysed by phosphate acetyltransferase: pta (PSM36_2748).
  Propanoyl-CoA => Succinyl-CoA. Propanoyl-CoA + Succinate <=> Succinyl-CoA + Propanoate (R11773, EC 2.8.3.27). Catalysed by propionyl-CoA:succinyl-CoA transferase: scpC (PSM36_2435).
  2-Oxobutanoate <=> Propanoyl-CoA. 2-Oxobutanoate + CoA <=> Propanoyl-CoA + Formate (R06987, EC 2.3.1.54). Catalysed by formate C-acetyltransferase: pflB (PSM36_1949).
  Thiamin diphosphate + 2-Oxobutanoate => 2-(alpha-Hydroxypropyl)thiamine diphosphate. 2-Oxobutanoate + Thiamin diphosphate <=> 2-(alpha-Hydroxypropyl)thiamine diphosphate + CO2 (R10996, EC 1.2.4.4). Catalysed by 2-oxoisovalerate dehydrogenase E1 component: PSM36_2182.
  2-(alpha-Hydroxypropyl)thiamine diphosphate + Enzyme N6-(lipoyl)lysine <=> Enzyme N6-(S-propyldihydrolipoyl)lysine + Thiamin diphosphate (R10997, EC 1.2.4.4). Catalysed by 2-oxoisovalerate dehydrogenase E1 component: PSM36_2182.
  Enzyme N6-(dihydrolipoyl)lysine => Enzyme N6-(lipoyl)lysine. Enzyme N6-(dihydrolipoyl)lysine + NAD+ <=> Enzyme N6-(lipoyl)lysine + NADH + H+ (R07618, EC 1.8.1.4). Catalysed by dihydrolipoyl dehydrogenase: PSM36_2183, PSM36_2445.
  Propanoate <=> Propanoyl phosphate. ATP + Propanoate <=> ADP + Propanoyl phosphate (R01353, EC 2.7.2.1). Catalysed by acetate kinase: ackA (PSM36_2750).
  Acetyl-CoA => Malonyl-CoA. ATP + Acetyl-CoA + HCO3- <=> ADP + Orthophosphate + Malonyl-CoA (R00742, EC 6.4.1.2). Catalysed by acetyl-CoA carboxylase, biotin carboxylase subunit: PSM36_1820.
  Succinate <=> Succinyl-CoA. ATP + Succinate + CoA <=> ADP + Orthophosphate + Succinyl-CoA (R00405, EC 6.2.1.5). Catalysed by succinyl-CoA synthetase alpha subunit: sucD (PSM36_0686); succinyl-CoA synthetase beta subunit: sucC (PSM36_0687).
  Glycerone phosphate => Methylglyoxal. Glycerone phosphate <=> Methylglyoxal + Orthophosphate (R01016, EC 4.2.3.3). Catalysed by methylglyoxal synthase: mgsA (PSM36_1534).

The pathway described above: Propanoate metabolism - Proteiniphilum saccharofermentans
KEGG pathway psac00640
Class: Metabolism > Carbohydrate metabolism
